Xenobiotics metabolism in Staphylococcus hominis VCU122
Subsystem of AGORA2 Staphylococcus hominis VCU122, a genome-scale metabolic model of Staphylococcus hominis VCU122, version 2.01. It holds 32 reactions and 30 genes.

- Aldophosphamide + H+ + NADH ⇌ Alcophosphamide + NAD+ in the cytosol. alcophosphamide:NAD+ oxidoreductase, encoded by WP_002448522.1 or EGX58_RS06190 or SEVCU122_RS08425 or SEVCU122_RS06545.
- 1,4-Benzenedicarboxylic acid + H+ + NADH + O2 → (3S,4R)-3,4-Dihydroxycyclohexa-1,5-diene-1,4-dicarboxylate + NAD+ in the cytosol. benzene-1,4-dicarboxylate, NADH:oxygen oxidoreductase, encoded by EGX58_RS01380.
- H2O + NAD+ + o-Formylbenzoic acid ⇌ 2 H+ + NADH + Phthalate in the cytosol. 2-carboxybenzaldehyde dehydrogenase, encoded by SEVCU122_RS07050 or WP_002488524.1.
- Acetyl-CoA + Chloramphenicol ⇌ Chloramphenicol 3-acetate + CoA in the cytosol. Acetyl-CoA:chloramphenicol O3-acetyltransferase, encoded by WP_002488482.1 or SEVCU122_RS06845.
- cis-3-Chloro-2-propene-1-ol + NAD+ ⇌ cis-3-Chloroallyl aldehyde + H+ + NADH in the cytosol. cis-3-Chloro-2-propene-1-ol:NAD+ oxidoreductase, encoded by WP_002448522.1 or EGX58_RS06190 or SEVCU122_RS06545 or SEVCU122_RS08425.
- Cyclopropylmelamine + H2O + H+ ⇌ N-Cyclopropylammeline + Ammonium in the cytosol. Cyromazine hydrolase, encoded by SEVCU122_RS07905.
- N-Cyclopropylammeline + H2O + H+ ⇌ N-Cyclopropylammelide + Ammonium in the cytosol. N-Cyclopropylammeline Hydrolase, encoded by SEVCU122_RS07905.
- N-Cyclopropylammelide + H2O + H+ ⇌ Cyanuric acid + Cyclopropylamine in the cytosol. N-Cyclopropylammelide Hydrolase, encoded by SEVCU122_RS07905.
- 3,4-Dichloroaniline + Malonyl-CoA ⇌ N-(3,4-Dichlorophenyl)-malonamate + CoA in the cytosol. Malonyl-CoA:3,4-dichloroaniline N-malonyltransferase, encoded by SEVCU122_RS03150.
- Dichloromethane + H2O ⇌ 2 Hydrochloric Acid + formaldehyde in the cytosol. Dichloromethane chloride-lyase (chloride-hydrolysing), encoded by SEVCU122_RS04515 or WP_002488319.1.
- formaldehyde + Mycothiol + NAD+ ⇌ H+ + NADH + S-Formylmycothiol in the cytosol. formaldehyde:NAD+ oxidoreductase (mycothiol-formylating), encoded by WP_002488524.1 or SEVCU122_RS07050.
- 5,6-Dihydro-5-fluorouracil + H2O ⇌ alpha-Fluoro-beta-ureidopropionic acid + H+ in the cytosol. 5,6-dihydro-5-fluorouracil amidohydrolase, encoded by SEVCU122_RS10875.
- 5-Deoxy-5-fluorocytidine + H2O + H+ ⇌ 5-Deoxy-5-fluorouridine + Ammonium in the cytosol. 5-deoxy-5-fluorocytidine aminohydrolase, encoded by SEVCU122_RS04285.
- 5-Fluorodeoxyuridine + ATP ⇌ 5-Fluorodeoxyuridine monophosphate + ADP in the cytosol. ATP:5-fluorodeoxyuridine 5-phosphotransferase, encoded by WP_002488304.1.
- 5-Fluorouracil + H+ + 5-Phospho-alpha-D-ribose 1-diphosphate ⇌ 5-Fluorouridine monophosphate + Diphosphate in the cytosol. 5-fluorouridine monophosphate:diphosphate phospho-alpha-D-ribosyl-transferase, encoded by purF or SEVCU122_RS04250.
- ATP + Guanidinoethyl methyl phosphate ⇌ ADP + H+ + N-Phosphoguanidinoethyl methyl phosphate in the cytosol. ATP:guanidinoethyyl-methyl-phosphate phosphotransferase, encoded by SEVCU122_RS11005.
- Chloral Hydrate + H+ + NADH → Trichloroethanol + H2O + NAD+ in the cytosol. Trichloroethanol:NAD+ Oxidoreductase (EC 1.1.1.1), encoded by WP_002448522.1 or SEVCU122_RS08425 or EGX58_RS06190 or SEVCU122_RS06545. KEGG R07105.
- 2-Hydroxy-4-hydroxymethyl-benzaldehyde + H2O + NAD+ ⇌ 4-Hydroxymethylsalicylate + 2 H+ + NADH in the cytosol. 4-Hydroxymethylsalicylaldehyde: NAD+ Oxidoreductase, encoded by SEVCU122_RS07050 or WP_002488524.1.
- 1-Hydroxy-2-naphthaldehyde + H2O + NAD+ ⇌ 1-Hydroxy-2-naphthoate + 2 H+ + NADH in the cytosol. 1-Hydroxy-2-naphthaldehyde: NAD+ Oxidoreductase, encoded by WP_002488524.1 or SEVCU122_RS07050.
- 4-Hydroxy-5-phenyltetrahydro-1,3-oxazin-2-one + NAD+ ⇌ 5-Phenyl-1,3-oxazinane-2,4-dione + H+ + NADH in the cytosol. 4-hydroxy-5-phenyltetrahydro-1,3-oxazin-2-one:NAD+ oxidoreductase, encoded by EGX58_RS06190 or SEVCU122_RS08425 or SEVCU122_RS06545 or WP_002448522.1.
- ATP + Deoxy-5-methylcytidylate ⇌ 5-Methyldeoxycytidine diphosphate + ADP in the cytosol. ATP:5-methyldeoxycytidine-5-phosphate phosphotransferase, encoded by pyrH.
- H2O + 2-Hydroxy-3-methylbenzaldehyde + NAD+ ⇌ 3-Methylsalicylate + 2 H+ + NADH in the cytosol. 3-Methylsalicylaldehyde: NAD+ Oxidoreductase, encoded by SEVCU122_RS07050 or WP_002488524.1.
- 1-Naphthaldehyde + H2O + NAD+ ⇌ alpha-Naphthoic acid + 2 H+ + NADH in the cytosol. 1-Naphthaldehyde: NAD+ Oxidoreductase, encoded by SEVCU122_RS07050 or WP_002488524.1.
- 2-Naphthaldehyde + H2O + NAD+ ⇌ beta-Naphthoic acid + 2 H+ + NADH in the cytosol. 2-Naphthaldehyde: NAD+ Oxidoreductase, encoded by WP_002488524.1 or SEVCU122_RS07050.
- H2O + Penicillin ⇌ H+ + Penicilloic acid in the cytosol. Penicillin hydrolase, encoded by SEVCU122_RS10875.
- H2O + Pentanamide ⇌ Valeric Acid + Ammonium in the cytosol. Pentanamide amidohydrolase, encoded by WP_002455261.1 or WP_002449914.1 or EGX58_RS02705 or EGX58_RS02700.
- H2O + Penicillin G → Benzylpenicilloic acid + H+ in the cytosol. Penicillin G Hydrolase, encoded by SEVCU122_RS10875.
- 2-Phenyl-1,3-propanediol monocarbamate + NAD+ ⇌ 3-Carbamoyl-2-phenylpropionaldehyde + H+ + NADH in the cytosol. 2-phenyl-1,3-propanediol monocarbamate:NAD+ oxidoreductase, encoded by EGX58_RS06190 or SEVCU122_RS08425 or SEVCU122_RS06545 or WP_002448522.1.
- ATP + Streptomycin ⇌ ADP + Streptomycin 6-phosphate in the cytosol. ATP:streptomycin 6-phosphotransferase, encoded by SEVCU122_RS05315 or SEVCU122_RS05320.
- NAD+ + trans-3-Chloro-2-propene-1-ol ⇌ H+ + NADH + trans-3-Chloroallyl aldehyde in the cytosol. trans-3-Chloro-2-propene-1-ol:NAD+ oxidoreductase, encoded by WP_002448522.1 or EGX58_RS06190 or SEVCU122_RS08425 or SEVCU122_RS06545.
- 6-Thioinosine 5-monophosphate + H2O + NAD+ ⇌ 6-Thioxanthine 5-monophosphate + H+ + NADH in the cytosol. 6-thioinosine 5-monophosphate:NAD+ oxidoreductase, encoded by WP_002488108.1.
- ATP + Viomycin ⇌ ADP + H+ + O-Phosphoviomycin in the cytosol. ATP:viomycin O-phosphotransferase, encoded by SEVCU122_RS07810 or WP_002450025.1 or EGX58_RS10145.